Polyketide sugar unit biosynthesis - Sphingomonas panacis
KEGG pathway span00523
Organism: Sphingomonas panacis (Prokaryotes > Bacteria > Alphaproteobacteria > Sphingomonas)
Derived from the reference map by orthology, which does not show that the pathway is active here.
Class: Metabolism > Metabolism of terpenoids and polyketides

## dTDP-L-Rha biosynthesis, Glc-1P => dTDP-L-Rha (module M00793, complete in this genome)
1. D-Glucose 1-phosphate => dTDP-glucose. dTTP + D-Glucose 1-phosphate <=> Diphosphate + dTDP-glucose (R02328, EC 2.7.7.24). Catalysed by glucose-1-phosphate thymidylyltransferase: AWL63_10900.
2. dTDP-glucose => dTDP-4-oxo-6-deoxy-D-glucose. dTDP-glucose <=> dTDP-4-oxo-6-deoxy-D-glucose + H2O (R06513, EC 4.2.1.46). Catalysed by dTDP-glucose 4,6-dehydratase: AWL63_10915.
3. dTDP-4-oxo-6-deoxy-D-glucose <=> dTDP-4-dehydro-beta-L-rhamnose (R06514, EC 5.1.3.13). Catalysed by dTDP-4-dehydrorhamnose 3,5-epimerase: AWL63_10905.
4. dTDP-4-dehydro-beta-L-rhamnose => dTDP-L-rhamnose. dTDP-L-rhamnose + NADP+ <=> dTDP-4-dehydro-beta-L-rhamnose + NADPH + H+ (R02777, EC 1.1.1.133). Catalysed by dTDP-4-dehydrorhamnose reductase: AWL63_10910.

## Further reactions
- dTDP-6-deoxy-beta-L-talose <=> dTDP-L-rhamnose (R10279, EC 5.1.3.25). Catalysed by dTDP-L-rhamnose 4-epimerase: AWL63_22115.

## Compounds on the reference map, across all species
D-Glucose 1-phosphate; dTDP-4-dehydro-beta-L-rhamnose; dTDP-glucose; dTDP-6-deoxy-beta-L-talose; dTDP-L-rhamnose; dTDP-4-amino-4,6-dideoxy-D-glucose; dTDP-D-glucuronate; dTDP-3,4-dioxo-2,6-dideoxy-D-glucose; dTDP-D-fucose; dTDP-4-dimethylamino-4,6-dideoxy-5-C-methyl-D-allose; dTDP-4-oxo-5-C-methyl-L-rhamnose; dTDP-4-amino-4,6-dideoxy-5-C-methyl-D-allose; dTDP-4-oxo-6-deoxy-D-glucose; dTDP-3-oxo-6-deoxy-D-glucose; dTDP-3-oxo-4,6-dideoxy-D-glucose; dTDP-3-amino-3,4,6-trideoxy-D-glucose; dTDP-D-desosamine; dTDP-6-deoxy-D-allose; dTDP-3-methyl-4-oxo-2,6-dideoxy-L-allose; dTDP-L-mycarose; Maltol; dTDP-L-megosamine; dTDP-L-olivose; dTDP-L-oleandrose; dTDP-4-oxo-2,6-dideoxy-D-glucose; dTDP-3-amino-3,6-dideoxy-D-glucose; dTDP-4-oxo-6-deoxy-D-allose; dTDP-4-oxo-2,6-dideoxy-L-mannose; dTDP-4-oxo-2,6-dideoxy-D-allose; dTDP-D-mycaminose; dTDP-3-amino-2,3,6-trideoxy-4-keto-D-glucose; dTDP-5-dimethyl-L-lyxose; dTDP-3-oxo-2,6-dideoxy-D-glucose; dTDP-2,6-dideoxy-D-kanosamine; dTDP-D-angolosamine; dTDP-4-oxo-2,3,6-trideoxy-D-glucose; dTDP-4-amino-2,3,4,6-tetradeoxy-D-glucose; dTDP-D-forosamine; dTDP-3-methyl-4-oxo-2,6-dideoxy-D-glucose; dTDP-3-amino-3,6-dideoxy-alpha-D-galactopyranose; dTDP-3-dimethylamino-3,6-dideoxy-alpha-D-galactopyranose; dTDP-3-dehydro-6-deoxy-alpha-D-galactopyranose; dTDP-3-acetamido-3,6-dideoxy-alpha-D-galactopyranose; dTDP-alpha-D-fucofuranose; dTDP-3-O-methyl-4-oxo-2,6-dideoxy-L-mannose; dTDP-3-N,N-dimethylamino-2,3,6-trideoxy-4-keto-D-glucose; dTDP-3-N,N-dimethylamino-4-oxo-2,3,6-trideoxy-L-allose; dTDP-4-hydroxyamino-4,6-dideoxy-alpha-D-glucose; dTDP-4-deoxy-4-thio-alpha-D-digitoxose; dTDP-3-O-methyl-beta-L-rhamnose; dTDP-4-oxo-alpha-D-xylose; dTDP-4-oxo-2-deoxy-alpha-D-pentos-2-ene; dTDP-4-oxo-2-deoxy-beta-L-xylose; dTDP-4-amino-2,4-dideoxy-beta-L-xylose; dTDP-4-methylamino-2,4-dideoxy-beta-L-xylose; dTDP-4-ethylamino-3-O-methyl-2,4-dideoxy-L-threo-pentopyranose; dTDP-3-methyl-4-oxo-alpha-D-ribopyranose; dTDP-madurosamine

## Modules complete in this genome
- dTDP-L-Rha biosynthesis, Glc-1P => dTDP-L-Rha (M00793)

## Related pathways
- Novobiocin biosynthesis; Amino sugar and nucleotide sugar metabolism; Streptomycin biosynthesis
